ABC transporters in Henningerozyma blattae
Subsystem of Tetrapisispora_blattae (Yeast-Species-GEMs, models), a genome-scale metabolic model of Henningerozyma blattae. It holds 10 reactions and 2 genes.

1. fatty acyl-CoA transport via ABC system (C12:0)
   ATP [cytoplasm] + H2O [cytoplasm] + lauroyl-CoA [cytoplasm] => ADP [cytoplasm] + H+ [cytoplasm] + lauroyl-CoA [peroxisome] + phosphate [cytoplasm]
   Genes: PXA2 [I2H6Z5_TETBL] and PXA1 [I2H0U0_TETBL]

2. fatty acyl-CoA transport via ABC system (C14:0)
   ATP [cytoplasm] + H2O [cytoplasm] + myristoyl-CoA [cytoplasm] => ADP [cytoplasm] + H+ [cytoplasm] + myristoyl-CoA [peroxisome] + phosphate [cytoplasm]
   Genes: PXA2 [I2H6Z5_TETBL] and PXA1 [I2H0U0_TETBL]

3. fatty acyl-CoA transport via ABC system (C16:0)
   ATP [cytoplasm] + H2O [cytoplasm] + palmitoyl-CoA [cytoplasm] => ADP [cytoplasm] + H+ [cytoplasm] + palmitoyl-CoA [peroxisome] + phosphate [cytoplasm]
   Genes: PXA2 [I2H6Z5_TETBL] and PXA1 [I2H0U0_TETBL]

4. fatty acyl-CoA transport via ABC system (C16:1)
   ATP [cytoplasm] + H2O [cytoplasm] + palmitoleoyl-CoA(4-) [cytoplasm] => ADP [cytoplasm] + H+ [cytoplasm] + phosphate [cytoplasm] + palmitoleoyl-CoA(4-) [peroxisome]
   Genes: PXA2 [I2H6Z5_TETBL] and PXA1 [I2H0U0_TETBL]

5. fatty acyl-CoA transport via ABC system (C18:0)
   ATP [cytoplasm] + H2O [cytoplasm] + stearoyl-CoA [cytoplasm] => ADP [cytoplasm] + H+ [cytoplasm] + phosphate [cytoplasm] + stearoyl-CoA [peroxisome]
   Genes: PXA2 [I2H6Z5_TETBL] and PXA1 [I2H0U0_TETBL]

6. fatty acyl-CoA transport via ABC system (C18:1)
   ATP [cytoplasm] + H2O [cytoplasm] + oleoyl-CoA [cytoplasm] => ADP [cytoplasm] + H+ [cytoplasm] + oleoyl-CoA [peroxisome] + phosphate [cytoplasm]
   Genes: PXA2 [I2H6Z5_TETBL] and PXA1 [I2H0U0_TETBL]

7. fatty acyl-CoA transport via ABC system (C20:0)
   ATP [cytoplasm] + H2O [cytoplasm] + icosanoyl-CoA [cytoplasm] => ADP [cytoplasm] + H+ [cytoplasm] + phosphate [cytoplasm] + icosanoyl-CoA [peroxisome]
   Genes: PXA2 [I2H6Z5_TETBL] and PXA1 [I2H0U0_TETBL]

8. fatty acyl-CoA transport via ABC system (C22:0)
   ATP [cytoplasm] + H2O [cytoplasm] + docosanoyl-CoA [cytoplasm] => ADP [cytoplasm] + H+ [cytoplasm] + phosphate [cytoplasm] + docosanoyl-CoA [peroxisome]
   Genes: PXA2 [I2H6Z5_TETBL] and PXA1 [I2H0U0_TETBL]

9. fatty acyl-CoA transport via ABC system (C24:0)
   ATP [cytoplasm] + H2O [cytoplasm] + tetracosanoyl-CoA [cytoplasm] => ADP [cytoplasm] + H+ [cytoplasm] + phosphate [cytoplasm] + tetracosanoyl-CoA [peroxisome]
   Genes: PXA2 [I2H6Z5_TETBL] and PXA1 [I2H0U0_TETBL]

10. fatty acyl-CoA transport via ABC system (C26:0)
   ATP [cytoplasm] + H2O [cytoplasm] + hexacosanoyl-CoA [cytoplasm] => ADP [cytoplasm] + H+ [cytoplasm] + hexacosanoyl-CoA [peroxisome] + phosphate [cytoplasm]
   Genes: PXA2 [I2H6Z5_TETBL] and PXA1 [I2H0U0_TETBL]

Genes: PXA2, PXA1